DTMP biosynthesis via salvage pathway in Aurantimonas endophytica

Class: Pyrimidine metabolism. Proteins placed by automatic annotation (unreviewed entries).

Sub-pathway: dTMP from thymine
Step 1 of 2: thymidine phosphorylase (EC 2.4.2.4); pyrimidine-nucleoside phosphorylase (EC 2.4.2.2). Genes: deoA (GGR03_001745, A0A7W6MP62)
  thymidine + phosphate = 2-deoxy-alpha-D-ribose 1-phosphate + thymine [RHEA:16037]
